Organism: Davidia involucrata
Source: MapMan bin assignment (PLAZA 5.0)

Electron donor complex (3):
Dinv05241, Dinv32105, Dinv34836

Scaffold protein (1):
Dinv41146

MapMan bin: Coenzyme metabolism > iron-sulfur cluster assembly machinery > cytosolic CIA system > assembly phase
Identifier: 7.11.3.1
Parent bin: Coenzyme metabolism > iron-sulfur cluster assembly machinery > cytosolic CIA system
Child terms with annotated genes: Coenzyme metabolism > iron-sulfur cluster assembly machinery > cytosolic CIA system > assembly phase > electron donor complex (3); Coenzyme metabolism > iron-sulfur cluster assembly machinery > cytosolic CIA system > assembly phase > scaffold protein (NBP35) (1)
